UMP biosynthesis via salvage pathway in Ureibacillus massiliensis 4400831 = CIP 108448 = CCUG 49529

Class: Pyrimidine metabolism. Proteins placed by automatic annotation (unreviewed entries).

Sub-pathway: UMP from uracil
Step 1 of 1: uracil phosphoribosyltransferase (EC 2.4.2.9). Genes: upp (CD30_01340, A0A0A3JZR8)
  UMP + diphosphate = 5-phospho-alpha-D-ribose 1-diphosphate + uracil [RHEA:13017]

Sub-pathway: UMP from uridine
Step 1 of 1: uridine/cytidine kinase (EC 2.7.1.48). Genes: udk (CD30_10245, A0A0A3J1B6)
  uridine + ATP = UMP + ADP + H(+) [RHEA:16825]
  cytidine + ATP = CMP + ADP + H(+) [RHEA:24674]
